A KEGG organism pathway
Organism: Peribacillus asahii (Prokaryotes > Bacteria > Bacilli > Peribacillus)
Derived from the reference map by orthology, which does not show that the pathway is active here.

Reactions:
- L-Selenocysteine => L-Alanine + Hydrogen selenide. L-Selenocysteine + Reduced acceptor <=> Hydrogen selenide + L-Alanine + Acceptor (R03599, EC 4.4.1.16). Catalysed by cysteine desulfurase / selenocysteine lyase: sufS (BAOM_4504).
- Selenate => Adenylyl selenate. ATP + Selenate <=> Diphosphate + Adenylyl selenate (R04929, EC 2.7.7.4). Catalysed by sulfate adenylyltransferase: sat (BAOM_0338).
- L-Selenocysteine => L-Selenocystathionine. O-Phosphorylhomoserine + L-Selenocysteine <=> L-Selenocystathionine + Orthophosphate (R04944, EC 2.5.1.48). Catalysed by cystathionine gamma-synthase: metB (BAOM_0949).
- L-Selenocystathionine => Selenohomocysteine. L-Selenocystathionine + H2O <=> Selenohomocysteine + Ammonia + Pyruvate (R04941, EC 4.4.1.13). Catalysed by cysteine-S-conjugate beta-lyase: metC (BAOM_0948); cysteine-S-conjugate beta-lyase: patB (BAOM_4446).
- Selenohomocysteine => L-Selenomethionine. Selenohomocysteine + 5-Methyltetrahydropteroyltri-L-glutamate <=> L-Selenomethionine + Tetrahydropteroyltri-L-glutamate (R09365, EC 2.1.1.13). Catalysed by 5-methyltetrahydrofolate--homocysteine methyltransferase: metH (BAOM_3192); methionine synthase / methylenetetrahydrofolate reductase (NADH): mmuM (BAOM_3193).
- L-Selenomethionine => Methaneselenol. L-Selenomethionine + H2O <=> Methaneselenol + Ammonia + 2-Oxobutanoate (R04770, EC 4.4.1.11). Catalysed by methionine-gamma-lyase: BAOM_0689.
- L-Selenomethionine => Selenomethionyl-tRNA(Met). ATP + L-Selenomethionine + tRNA(Met) <=> AMP + Diphosphate + Selenomethionyl-tRNA(Met) (R04773, EC 6.1.1.10). Catalysed by methionyl-tRNA synthetase: BAOM_0042.
- L-Selenocysteine => L-Selenocystathionine. O-Succinyl-L-homoserine + L-Selenocysteine <=> L-Selenocystathionine + Succinate (R04946, EC 2.5.1.48). Catalysed by cystathionine gamma-synthase: metB.
- Selenite => Hydrogen selenide. Hydrogen selenide + 3 NADP+ + 3 H2O <=> Selenite + 3 NADPH + 5 H+ (R03596, EC 1.8.1.9). Catalysed by thioredoxin reductase (NADPH): BAOM_4623, BAOM_1411, BAOM_1848, BAOM_2122.
- Methylselenic acid => Methaneselenol. 2 NADPH + 2 H+ + Methylselenic acid <=> 2 NADP+ + 2 H2O + Methaneselenol (R09372, EC 1.8.1.9). Catalysed by thioredoxin reductase (NADPH): BAOM_4623, BAOM_1411, BAOM_1848, BAOM_2122.

The pathway described above: Selenocompound metabolism - Peribacillus asahii
KEGG pathway pasa00450
Class: Metabolism > Metabolism of other amino acids
